# Oscar
Organism: Mus musculus (translated from human by orthology)
Identifier: Q8VBT3
Protein name: Osteoclast-associated immunoglobulin-like receptor

Regulation collected from pathway and interaction resources:
1. Lrrtm2 (Leucine-rich repeat transmembrane neuronal protein 2) acts on Oscar [Cellinker, Wojtowicz2020; PMID 32822567]
2. Mpig6b (Megakaryocyte and platelet inhibitory receptor G6b) acts on Oscar [Cellinker, Wojtowicz2020; PMID 32822567]
3. Tarm1 acts on Oscar [Cellinker, Wojtowicz2020; PMID 32822567]
4. Signalling regulators without a cited paper, each activates Oscar: Nfatc1 [Wang]
5. Nfatc1 induces transcription of Oscar [ExTRI, TFactS; PMID 16046394, 16109714, 21413932, 22009730]
6. Spi1 (Transcription factor PU.1) induces transcription of Oscar [ExTRI, GEREDB, SIGNOR; PMID 12695521, 16046394, 16109714]
7. Binding partners, no direction known: Oscar [HINT, NetPath; PMID 26552697, 15085135]